Organism: Jatropha curcas
Source: PlantRegMap
Method: promoter scan with the factor's binding motif, no further support

Genes with the motif in their promoter (415):
Jcr4S00001.200, Jcr4S00004.350, Jcr4S00005.180, Jcr4S00008.280, Jcr4S00030.60, Jcr4S00031.200, Jcr4S00053.40, Jcr4S00057.170, Jcr4S00096.10, Jcr4S00112.170, Jcr4S00112.70, Jcr4S00113.110, Jcr4S00147.30, Jcr4S00154.20, Jcr4S00173.70, Jcr4S00186.60, Jcr4S00198.70, Jcr4S00208.80, Jcr4S00219.70, Jcr4S00227.150, Jcr4S00229.120, Jcr4S00288.90, Jcr4S00357.20, Jcr4S00380.70, Jcr4S00408.40,
Jcr4S00495.40, Jcr4S00552.100, Jcr4S00587.60, Jcr4S00593.20, Jcr4S00637.20, Jcr4S00642.10, Jcr4S00642.20, Jcr4S00646.30, Jcr4S00674.10, Jcr4S00674.110, Jcr4S00768.90, Jcr4S00859.20, Jcr4S00893.30, Jcr4S00931.50, Jcr4S01056.40, Jcr4S01062.50, Jcr4S01074.10, Jcr4S01156.60, Jcr4S01167.10, Jcr4S01181.30, Jcr4S01210.30, Jcr4S01210.40, Jcr4S01237.10, Jcr4S01302.40, Jcr4S01331.40,
Jcr4S01331.50, Jcr4S01343.30, Jcr4S01388.20, Jcr4S01466.80, Jcr4S01509.10, Jcr4S01509.20, Jcr4S01512.20, Jcr4S01534.10, Jcr4S01552.80, Jcr4S01592.30, Jcr4S01629.50, Jcr4S01633.30, Jcr4S01740.50, Jcr4S01806.30, Jcr4S01944.100, Jcr4S01950.20, Jcr4S01962.30, Jcr4S01962.70, Jcr4S01978.10, Jcr4S01994.110, Jcr4S02057.50, Jcr4S02061.10, Jcr4S02131.40, Jcr4S02153.30, Jcr4S02226.50,
Jcr4S02329.30, Jcr4S02357.20, Jcr4S02362.10, Jcr4S02399.10, Jcr4S02434.20, Jcr4S02475.20, Jcr4S02547.20, Jcr4S02574.10, Jcr4S02576.10, Jcr4S02589.40, Jcr4S02613.20, Jcr4S02639.50, Jcr4S02743.30, Jcr4S02781.60, Jcr4S02822.30, Jcr4S02835.10, Jcr4S02843.50, Jcr4S02849.60, Jcr4S02916.40, Jcr4S02947.110, Jcr4S03040.30, Jcr4S03058.20, Jcr4S03099.10, Jcr4S03099.20, Jcr4S03135.10,
Jcr4S03146.130, Jcr4S03184.20, Jcr4S03369.10, Jcr4S03385.30, Jcr4S03402.30, Jcr4S03440.10, Jcr4S03473.10, Jcr4S03475.40, Jcr4S03502.10, Jcr4S03549.40, Jcr4S03579.20, Jcr4S03651.40, Jcr4S03676.20, Jcr4S03708.30, Jcr4S03795.40, Jcr4S03821.20, Jcr4S03837.40, Jcr4S03854.10, Jcr4S04006.20, Jcr4S04178.30, Jcr4S04181.20, Jcr4S04194.30, Jcr4S04194.60, Jcr4S04234.20, Jcr4S04308.30,
Jcr4S04323.30, Jcr4S04343.10, Jcr4S04354.10, Jcr4S04419.20, Jcr4S04479.30, Jcr4S04485.10, Jcr4S04547.40, Jcr4S04641.10, Jcr4S04767.30, Jcr4S04771.30, Jcr4S04784.40, Jcr4S04789.10, Jcr4S04875.30, Jcr4S04963.20, Jcr4S04974.20, Jcr4S05070.20, Jcr4S05360.20, Jcr4S05402.10, Jcr4S05406.30, Jcr4S05430.10, Jcr4S05436.30, Jcr4S05454.30, Jcr4S05454.40, Jcr4S05507.20, Jcr4S05761.40,
Jcr4S05980.30, Jcr4S05989.20, Jcr4S06010.60, Jcr4S06083.30, Jcr4S06127.30, Jcr4S06192.30, Jcr4S06300.10, Jcr4S06315.50, Jcr4S06377.40, Jcr4S06384.10, Jcr4S06557.10, Jcr4S06578.20, Jcr4S06661.30, Jcr4S06703.20, Jcr4S06787.10, Jcr4S06809.10, Jcr4S06831.10, Jcr4S06849.10, Jcr4S06863.40, Jcr4S06924.10, Jcr4S06985.10, Jcr4S06990.30, Jcr4S07039.30, Jcr4S07089.20, Jcr4S07126.40,
Jcr4S07190.40, Jcr4S07210.30, Jcr4S07214.30, Jcr4S07304.20, Jcr4S07358.30, Jcr4S07370.20, Jcr4S07397.10, Jcr4S07493.20, Jcr4S07538.10, Jcr4S07670.10, Jcr4S07718.10, Jcr4S07719.40, Jcr4S07733.20, Jcr4S07832.30, Jcr4S07857.10, Jcr4S07859.10, Jcr4S07883.40, Jcr4S07975.40, Jcr4S08027.20, Jcr4S08103.10, Jcr4S08122.20, Jcr4S08228.10, Jcr4S08310.10, Jcr4S08313.10, Jcr4S09141.20,
Jcr4S09168.40, Jcr4S09297.10, Jcr4S09353.20, Jcr4S09388.30, Jcr4S09455.10, Jcr4S09468.20, Jcr4S09511.20, Jcr4S09577.20, Jcr4S09650.20, Jcr4S09726.10, Jcr4S09752.10, Jcr4S09793.10, Jcr4S09831.10, Jcr4S09945.20, Jcr4S10011.10, Jcr4S10210.10, Jcr4S10259.20, Jcr4S10259.30, Jcr4S10330.20, Jcr4S10344.10, Jcr4S10494.10, Jcr4S10583.10, Jcr4S10645.20, Jcr4S10897.10, Jcr4S10905.10,
Jcr4S10908.10, Jcr4S10936.10, Jcr4S11009.20, Jcr4S11017.20, Jcr4S11150.20, Jcr4S11165.30, Jcr4S11218.10, Jcr4S11370.10, Jcr4S11387.20, Jcr4S11403.10, Jcr4S11420.10, Jcr4S11502.60, Jcr4S11509.30, Jcr4S11815.10, Jcr4S11868.10, Jcr4S12016.10, Jcr4S12122.10, Jcr4S12208.30, Jcr4S12347.10, Jcr4S12540.10, Jcr4S12543.10, Jcr4S12590.10, Jcr4S12637.20, Jcr4S12717.10, Jcr4S12717.20,
Jcr4S12740.10, Jcr4S12813.20, Jcr4S12841.20, Jcr4S12922.10, Jcr4S12979.10, Jcr4S12995.10, Jcr4S13059.40, Jcr4S13192.20, Jcr4S13251.10, Jcr4S13477.10, Jcr4S13626.10, Jcr4S13641.30, Jcr4S13654.10, Jcr4S13696.10, Jcr4S13697.30, Jcr4S14163.10, Jcr4S14217.10, Jcr4S14434.10, Jcr4S14809.10, Jcr4S14935.10, Jcr4S15177.10, Jcr4S15185.20, Jcr4S15304.20, Jcr4S15361.20, Jcr4S15542.10,
Jcr4S15660.10, Jcr4S15716.10, Jcr4S15730.10, Jcr4S15809.20, Jcr4S15833.10, Jcr4S15882.20, Jcr4S15937.40, Jcr4S15943.20, Jcr4S15943.30, Jcr4S15980.20, Jcr4S16040.30, Jcr4S16045.30, Jcr4S16093.10, Jcr4S16172.20, Jcr4S16342.20, Jcr4S16375.20, Jcr4S16450.10, Jcr4S16453.10, Jcr4S16556.20, Jcr4S16608.20, Jcr4S16755.30, Jcr4S16891.10, Jcr4S17040.30, Jcr4S17223.10, Jcr4S17262.30,
Jcr4S17446.10, Jcr4S17566.10, Jcr4S17755.10, Jcr4S17777.10, Jcr4S17813.10, Jcr4S18156.10, Jcr4S18264.10, Jcr4S18317.10, Jcr4S19394.10, Jcr4S19401.10, Jcr4S19692.20, Jcr4S19906.20, Jcr4S19951.10, Jcr4S20015.10, Jcr4S20049.10, Jcr4S20049.20, Jcr4S20049.30, Jcr4S20064.20, Jcr4S20188.10, Jcr4S20331.20, Jcr4S20376.20, Jcr4S20624.10, Jcr4S21075.10, Jcr4S21103.10, Jcr4S21261.20,
Jcr4S21368.30, Jcr4S21493.10, Jcr4S21497.20, Jcr4S21498.10, Jcr4S21534.30, Jcr4S21918.10, Jcr4S22036.20, Jcr4S22491.20, Jcr4S22624.10, Jcr4S22655.10, Jcr4S22673.20, Jcr4S23020.10, Jcr4S23486.10, Jcr4S23748.10, Jcr4S24271.20, Jcr4S24403.10, Jcr4S24498.10, Jcr4S25636.20, Jcr4S25878.20, Jcr4S25990.20, Jcr4S26031.20, Jcr4S26115.10, Jcr4S26115.20, Jcr4S26149.40, Jcr4S26214.20,
Jcr4S26246.10, Jcr4S26298.10, Jcr4S26369.10, Jcr4S26409.10, Jcr4S26425.20, Jcr4S26593.10, Jcr4S26600.20, Jcr4S26600.30, Jcr4S26625.10, Jcr4S26642.20, Jcr4S26642.30, Jcr4S26648.30, Jcr4S26713.10, Jcr4S26858.10, Jcr4S26858.20, Jcr4S26954.20, Jcr4S27341.10, Jcr4S27349.20, Jcr4S27373.10, Jcr4S27436.10, Jcr4S27680.10, Jcr4S27746.10, Jcr4S27783.10, Jcr4S27783.20, Jcr4S27819.10,
Jcr4U28876.10, Jcr4U28896.30, Jcr4U28938.30, Jcr4U29065.10, Jcr4U29098.10, Jcr4U29196.10, Jcr4U29209.20, Jcr4U29209.30, Jcr4U29304.10, Jcr4U29404.10, Jcr4U29675.10, Jcr4U29775.20, Jcr4U29827.10, Jcr4U29954.10, Jcr4U29969.10, Jcr4U30312.10, Jcr4U30704.20, Jcr4U31128.10, Jcr4U31141.10, Jcr4U31197.10, Jcr4U31197.20, Jcr4U31316.10, Jcr4U31319.20, Jcr4U31356.10, Jcr4U31419.10,
Jcr4U31662.10, Jcr4U32051.10, Jcr4U32395.10, Jcr4U32454.10, Jcr4U33156.10, Jcr4U34708.10, Jcr4U35091.10, Jcr4U35545.10, Jcr4U35574.10, Jcr4U35784.10, Jcr4U36346.10, Jcr4U36368.10, Jcr4U37045.10, Jcr4U37294.10, Jcr4U37855.10

Regulon: Jcr4S00169.110 targets
